Gut microbiome atlas model msp_1202: Pyrimidine metabolism
Organism: unclassified Blautia (metagenomic species pangenome msp_1202)
32 reactions.
The model file names no subsystems; reactions are grouped by the subsystem or pathway that their identifiers have in BiGG, VMH, KEGG or MetaCyc, so a group may be only a fragment of its pathway.

1. ATP:CMP phosphotransferase (rxn00364), EC 2.7.4.14
   ATP + CMP <=> ADP + CDP  (cytosol)

2. ATP:cytidine 5'-phosphotransferase (rxn00365), EC 2.7.1.48
   ATP + Cytidine => ADP + CMP  (cytosol)

3. UTP:cytidine 5'-phosphotransferase (rxn00368), EC 2.7.1.48
   UTP + Cytidine => UDP + CMP  (cytosol)

4. GTP:cytidine 5'-phosphotransferase (rxn00369), EC 2.7.1.48
   GTP + Cytidine => GDP + CMP  (cytosol)

5. UTP:ammonia ligase(ADP-forming) (rxn00410), EC 6.3.4.2
   ATP + NH3 + UTP <=> ADP + Phosphate + CTP + 2 H+  (cytosol)

6. UTP:ammonia ligase(ADP-forming) (rxn00412), EC 6.3.4.2
   H2O + ATP + L-Glutamine + UTP => ADP + Phosphate + L-Glutamate + CTP + 2 H+  (cytosol)

7. Carbon-dioxide:L-glutamine amido-ligase (ADP-forming, (rxn00414), EC 6.3.5.5
   H2O + 2 ATP + L-Glutamine + H2CO3 => 2 ADP + Phosphate + L-Glutamate + H+ + Carbamoylphosphate  (cytosol)

8. Carbamoyl-phosphate:L-aspartate carbamoyltransferase (rxn01018), EC 2.1.3.2
   L-Aspartate + Carbamoylphosphate => Phosphate + 2 H+ + N-Carbamoyl-L-aspartate  (cytosol)

9. (S)-Dihydroorotate amidohydrolase (rxn01465), EC 3.5.2.3
   H2O + S-Dihydroorotate <=> H+ + N-Carbamoyl-L-aspartate  (cytosol)

10. ITP:cytidine 5'-phosphotransferase (rxn00707), EC 2.7.1.48
   ITP + Cytidine => CMP + IDP  (cytosol)

11. ATP:uridine 5'-phosphotransferase (rxn00709), EC 2.7.1.48
   ATP + Uridine => ADP + UMP  (cytosol)

12. ATP:nucleoside-phosphate phosphotransferase (rxn00119), EC 2.7.4.4, 2.7.4.14, 2.7.4.22, 2.7.4.-
   ATP + UMP <=> ADP + UDP  (cytosol)

13. Orotidine-5'-phosphate carboxy-lyase (rxn00710), EC 4.1.1.23
   H+ + Orotidylic acid <=> CO2 + UMP  (cytosol)

14. UTP:uridine 5'-phosphotransferase (rxn00712), EC 2.7.1.48
   UTP + Uridine => UDP + UMP  (cytosol)

15. GTP:uridine 5'-phosphotransferase (rxn00713), EC 2.7.1.48
   GTP + Uridine => GDP + UMP  (cytosol)

16. ITP:uridine 5'-phosphotransferase (rxn00715), EC 2.7.1.48
   ITP + Uridine => IDP + UMP  (cytosol)

17. (S)-Dihydroorotate:(acceptor) oxidoreductase (rxn01361), EC 1.3.1.14, 1.3.99.11, 1.3.3.2
   NADH + H+ + Orotate => NAD + S-Dihydroorotate  (cytosol)

18. Orotidine-5'-phosphate:pyrophosphate phosphoribosyltransferase (rxn01362), EC 2.4.2.10
   PRPP + Orotate => PPi + Orotidylic acid  (cytosol)

19. Uridine:orthophosphate ribosyltransferase (rxn01366), EC 2.4.2.2, 2.4.2.3
   Phosphate + H+ + Uridine <=> Uracil + Ribose 1-phosphate  (cytosol)

20. UMP:pyrophosphate phosphoribosyltransferase (rxn00711), EC 2.4.2.9
   Uracil + PRPP => PPi + UMP  (cytosol)

21. deoxyuridine:orthophosphate 2-deoxy-D-ribosyltransferase (rxn01799), EC 2.4.2.1, 2.4.2.4, 2.4.2.23, 2.4.2.2
   Phosphate + H+ + Deoxyuridine <=> Uracil + deoxyribose-1-phosphate  (cytosol)

22. dGTP:uridine 5'-phosphotransferase (rxn01370), EC 2.7.1.48
   dGTP + Uridine => UMP + dGDP  (cytosol)

23. dGTP:cytidine 5'-phosphotransferase (rxn01510), EC 2.7.1.48
   dGTP + Cytidine => CMP + dGDP  (cytosol)

24. ATP:dTMP phosphotransferase (rxn01513), EC 2.7.4.12, 2.7.4.9
   ATP + dTMP <=> ADP + dTDP  (cytosol)

25. ATP:deoxyuridine 5'-phosphotransferase (rxn01518), EC 2.7.1.21
   ATP + Deoxyuridine => ADP + dUMP  (cytosol)

26. 5,6-Dihydrouracil amidohydrolase (rxn01626), EC 3.5.2.2
   H2O + Hydrouracil => H+ + 3-Ureidopropanoate  (cytosol)

27. 5,6-Dihydrothymine amidohydrolase (rxn02190), EC 3.5.2.2
   H2O + Dihydrothymine => H+ + 3-Ureidoisobutyrate  (cytosol)

28. Ribonucleotide reductase: UTP (rxn05236), EC 1.17.4.2
   UTP + trdrd => H2O + dUTP + trdox  (cytosol)

29. dUTP nucleotidohydrolase (rxn01519), EC 3.6.1.19, 3.6.1.23
   H2O + dUTP => PPi + dUMP  (cytosol)

30. dUTP:uridine 5'-phosphotransferase (rxn01679), EC 2.7.1.48
   Uridine + dUTP => UMP + dUDP  (cytosol)

31. dUTP:cytidine 5'-phosphotransferase (rxn01706), EC 2.7.1.48
   dUTP + Cytidine => CMP + dUDP  (cytosol)

32. 2'-Deoxyuridine 5'-diphosphate:oxidized-thioredoxin (rxn06075), EC 1.17.4.1
   UDP + trdrd => H2O + dUDP + trdox  (cytosol)